Organism: Cellulosilyticum lentocellum DSM 5427, genome GCF_000178835.2 (Clostridia); 33 of 33 orthologous groups of one pathway present.

- RplA, Ribosomal protein L1 (COG0081): CLOLE_RS17895 (WP_013658523.1, 231 aa)
- RplB, Ribosomal protein L2 (COG0090): CLOLE_RS17795 (WP_013658503.1, 277 aa)
- RplC, Ribosomal protein L3 (COG0087): CLOLE_RS17810 (WP_013658506.1, 209 aa)
- RplD, Ribosomal protein L4 (COG0088): CLOLE_RS17805 (WP_013658505.1, 207 aa)
- RplE, Ribosomal protein L5 (COG0094): CLOLE_RS17750 (WP_013658494.1, 179 aa)
- RplF, Ribosomal protein L6P/L9E (COG0097): CLOLE_RS17735 (WP_013658491.1, 179 aa)
- RplI, Ribosomal protein L9 (COG0359): CLOLE_RS05560 (WP_013656105.1, 148 aa)
- RplJ, Ribosomal protein L10 (COG0244): CLOLE_RS17870 (WP_013658518.1, 161 aa)
- RplK, Ribosomal protein L11 (COG0080): CLOLE_RS17900 (WP_013658524.1, 141 aa)
- RplL, Ribosomal protein L7/L12 (COG0222): CLOLE_RS17865 (WP_013658517.1, 123 aa)
- RplM, Ribosomal protein L13 (COG0102): CLOLE_RS17635 (WP_013658471.1, 143 aa)
- RplN, Ribosomal protein L14 (COG0093): CLOLE_RS17760 (WP_013658496.1, 122 aa)
- RplO, Ribosomal protein L15 (COG0200): CLOLE_RS17715 (WP_013658487.1, 147 aa)
- RplP, Ribosomal protein L16/L10AE (COG0197): CLOLE_RS17775 (WP_013658499.1, 146 aa)
- RplQ, Ribosomal protein L17 (COG0203): CLOLE_RS17660 (WP_013658476.1, 175 aa)
- RplR, Ribosomal protein L18 (COG0256): CLOLE_RS17730 (WP_013658490.1, 122 aa)
- RplS, Ribosomal protein L19 (COG0335): CLOLE_RS11585 (WP_041712978.1, 115 aa)
- RplT, Ribosomal protein L20 (COG0292): CLOLE_RS14690 (WP_013657922.1, 118 aa)
- RplU, Ribosomal protein L21 (COG0261): CLOLE_RS10625 (WP_013657115.1, 103 aa)
- RplV, Ribosomal protein L22 (COG0091): CLOLE_RS17785 (WP_013658501.1, 128 aa)
- RplW, Ribosomal protein L23 (COG0089): CLOLE_RS17800 (WP_013658504.1, 99 aa)
- RplX, Ribosomal protein L24 (COG0198): CLOLE_RS17755 (WP_085951451.1, 104 aa)
- RplY, Ribosomal protein L25 (general stress protein Ctc) (COG1825): CLOLE_RS19730 (WP_013658887.1, 181 aa)
- RpmA, Ribosomal protein L27 (COG0211): CLOLE_RS10635 (WP_013657117.1, 96 aa)
- RpmB, Ribosomal protein L28 (COG0227): CLOLE_RS09055 (WP_013656803.1, 61 aa)
- RpmC, Ribosomal protein L29 (COG0255): CLOLE_RS17770 (WP_013658498.1, 67 aa)
- RpmD, Ribosomal protein L30/L7E (COG1841): CLOLE_RS17720 (WP_013658488.1, 61 aa)
- RpmE, Ribosomal protein L31 (COG0254): CLOLE_RS08295 (WP_013656649.1, 66 aa)
- RpmF, Ribosomal protein L32 (COG0333): CLOLE_RS11645 (WP_013657315.1, 58 aa)
- RpmG, Ribosomal protein L33 (COG0267): CLOLE_RS22600 (WP_083801311.1, 50 aa)
- RpmH, Ribosomal protein L34 (COG0230): CLOLE_RS21415 (WP_013659213.1, 44 aa)
- RpmI, Ribosomal protein L35 (COG0291): CLOLE_RS14695 (WP_013657923.1, 67 aa)
- RpmJ, Ribosomal protein L36 (COG0257): CLOLE_RS17685 (WP_013658481.1, 37 aa)

Pathway or system: Ribosome 50S subunit.
